One subsystem of KBase model GCF_000328665.1, a genome-scale metabolic model of Methanomethylovorans hollandica DSM 15978: 6 reactions and 3 genes.
The model file names no subsystems; reactions are grouped by the subsystem or pathway that their identifiers have in BiGG, VMH, KEGG or MetaCyc, so a group may be only a fragment of its pathway.

1. 5-methyltetrahydrofolate:NADP+ oxidoreductase, EC 1.5.1.20
   NADP + 5-Methyltetrahydrofolate <-> NADPH + H+ + 5-10-Methylenetetrahydrofolate  (cytosol)
   Genes: METHO_RS11495

2. 5,10-methylenetetrahydrofolate:NADP+ oxidoreductase, EC 1.5.1.5
   NADP + 5-10-Methylenetetrahydrofolate <-> NADPH + 5-10-Methenyltetrahydrofolate  (cytosol)
   Genes: METHO_RS11140

3. 5,10-Methenyltetrahydrofolate 5-hydrolase(decyclizing), EC 3.5.4.9
   H2O + 5-10-Methenyltetrahydrofolate <-> H+ + 10-Formyltetrahydrofolate  (cytosol)
   Genes: METHO_RS11140

4. 5-methyltetrahydrofolate:NAD+ oxidoreductase, EC 1.5.1.20
   NAD + 5-Methyltetrahydrofolate <-> NADH + H+ + 5-10-Methylenetetrahydrofolate  (cytosol)
   Genes: METHO_RS11495

5. 5,6,7,8-Tetrahydrofolate:NADP+ oxidoreductase, EC 1.5.1.3
   NADP + Tetrahydrofolate <-> NADPH + H+ + Dihydrofolate  (cytosol)
   Genes: folP [METHO_RS11135]

6. Dihydrofolate:NADP+ oxidoreductase, EC 1.5.1.3
   NADP + Dihydrofolate <-> NADPH + H+ + Folate  (cytosol)
   Genes: folP [METHO_RS11135]

Genes: METHO_RS11495, METHO_RS11140, folP

Subsystem: One carbon pool by folate